# Multi-process regulation > Programmed Cell Death (PCD) system

Organism: Zea mays
Source: MapMan bin assignment (MapMan store resource 537)

Multi-process regulation > Programmed Cell Death (PCD) system > regulatory protein (LSD/LOL) (6):
- LOC100194364 (uncharacterized LOC100194364)
- LOC100285579 (uncharacterized LOC100285579)
- LOC100285990 (uncharacterized LOC100285990)
- LOC103651605 (proline-rich protein 36)
- LOC103653112 (protein LOL4)
- LOC107275235 (Protein LSD1)

Multi-process regulation > Programmed Cell Death (PCD) system > vacuole-mediated cell death (18):
- LOC109939147 (Putative metacaspase family protein)
- LOC100284981 (uncharacterized LOC100284981)
- LOC100285605 (metacaspase type II)
- LOC100286058 (uncharacterized LOC100286058)
- LOC542609 (senescence enhanced2b)
- LOC100191541 (uncharacterized LOC100191541)
- LOC100274565 (uncharacterized LOC100274565)
- LOC542001 (legumain-like protease)
- LOC100192667 (Vacuolar-processing enzyme gamma-isozyme)
- LOC100286140 (uncharacterized LOC100286140)
- LOC100193173 (uncharacterized LOC100193173)
- LOC109617032 (Putative metacaspase family protein)
- LOC103639008 (metacaspase-1)
- LOC542077 (vacuolar processing enzyme 1)
- LOC103639009 (metacaspase-1)
- LOC100281350 (uncharacterized LOC100281350)
- LOC100283433 (uncharacterized LOC100283433)
- LOC100272384 (uncharacterized LOC100272384)

Multi-process regulation > Programmed Cell Death (PCD) system > co-regulatory protein (GILP) (1):
- Zm00001d016585

Multi-process regulation > Programmed Cell Death (PCD) system > suppressor (BI-1) (3):
LOC100279826, LOC100283057, LOC100272936

Multi-process regulation > Programmed Cell Death (PCD) system > suppressor (BON) (2):
- LOC100280648 (copine-3)
- LOC100381409 (uncharacterized LOC100381409)

Multi-process regulation > Programmed Cell Death (PCD) system > regulatory protein (PDCD5) (1):
- LOC103635288 (programmed cell death protein 5)

Multi-process regulation > Programmed Cell Death (PCD) system > CPR5-CKI signalling pathway (2):
- LOC100279848 (Protein CPR-5)
- LOC100502198 (uncharacterized LOC100502198)

Multi-process regulation > Programmed Cell Death (PCD) system > regulatory protein (ILP) (3):
LOC100273822 LOC100273929 LOC103644136

Multi-process regulation > Programmed Cell Death (PCD) system > regulatory protein (CAD1) (2):
- LOC100283592 (MAC/Perforin domain containing protein)
- LOC100381712 (uncharacterized LOC100381712)

Identifier: 27.2
Parent bin: Multi-process regulation
Child terms with annotated genes: Multi-process regulation > Programmed Cell Death (PCD) system > regulatory protein (LSD/LOL) (6); Multi-process regulation > Programmed Cell Death (PCD) system > vacuole-mediated cell death (18); Multi-process regulation > Programmed Cell Death (PCD) system > co-regulatory protein (GILP) (1); Multi-process regulation > Programmed Cell Death (PCD) system > suppressor (BI-1) (3); Multi-process regulation > Programmed Cell Death (PCD) system > suppressor (BON) (2); Multi-process regulation > Programmed Cell Death (PCD) system > regulatory protein (PDCD5) (1); Multi-process regulation > Programmed Cell Death (PCD) system > CPR5-CKI signalling pathway (2); Multi-process regulation > Programmed Cell Death (PCD) system > regulatory protein (ILP) (3); Multi-process regulation > Programmed Cell Death (PCD) system > regulatory protein (CAD1) (2)
